Organism: Chlamydomonas reinhardtii
Source: MapMan bin assignment (PLAZA 5.0)

Scaffold component (1):
CHLRE_12g516500v5

Core adapter component (1):
CHLRE_10g432000v5

COP10-DET1 module (2):
- CHLRE_13g571560v5 (uncharacterized protein)
- CHLRE_06g292800v5 (uncharacterized protein)

Substrate adaptor activities (2):
CHLRE_04g217750v5, CHLRE_07g328600v5

MapMan bin: Protein homeostasis > ubiquitin-proteasome system > ubiquitin-fold protein conjugation > Cullin-based ubiquitylation complexes > CUL4-DDB1 E3 ubiquitin ligase complexes
Identifier: 19.2.2.8.3
Parent bin: Protein homeostasis > ubiquitin-proteasome system > ubiquitin-fold protein conjugation > Cullin-based ubiquitylation complexes
Child terms with annotated genes: Protein homeostasis > ubiquitin-proteasome system > ubiquitin-fold protein conjugation > Cullin-based ubiquitylation complexes > CUL4-DDB1 E3 ubiquitin ligase complexes > scaffold component CUL4 (1); Protein homeostasis > ubiquitin-proteasome system > ubiquitin-fold protein conjugation > Cullin-based ubiquitylation complexes > CUL4-DDB1 E3 ubiquitin ligase complexes > core adapter component DDB1 (1); Protein homeostasis > ubiquitin-proteasome system > ubiquitin-fold protein conjugation > Cullin-based ubiquitylation complexes > CUL4-DDB1 E3 ubiquitin ligase complexes > COP10-DET1 module (2); Protein homeostasis > ubiquitin-proteasome system > ubiquitin-fold protein conjugation > Cullin-based ubiquitylation complexes > CUL4-DDB1 E3 ubiquitin ligase complexes > substrate adaptor activities (2)
